# Cell cycle organisation > organelle division > plastid division > peptidoglycan system

Organism: Elaeis guineensis
Source: MapMan bin assignment (PLAZA 5.0)

Cell cycle organisation > organelle division > plastid division > peptidoglycan system > UDP-N-acetylmuramic acid formation (2):
p5.00_sc00001_p0760 p5.00_sc00065_p0074

Cell cycle organisation > organelle division > plastid division > peptidoglycan system > UDP-N-acetylmuramic acid pentapeptide formation (6):
- p5.00_sc00007_p0064
- p5.00_sc00013_p0040
- p5.00_sc00017_p0168
- p5.00_sc00097_p0008
- p5.00_sc00196_p0006
- p5.00_sc00197_p0046

Cell cycle organisation > organelle division > plastid division > peptidoglycan system > GlcNAc:UDP-N-acetylmuramic acid pentapeptide-PP-undecaprenol formation (5):
- p5.00_sc00001_p0804
- p5.00_sc00375_p0005
- p5.00_sc00001_p0245
- p5.00_sc00065_p0061
- p5.00_sc00375_p0004

Cell cycle organisation > organelle division > plastid division > peptidoglycan system > peptidoglycan cross-linking (3):
p5.00_sc00001_p0874 p5.00_sc00031_p0115 p5.00_sc00007_p0139

Identifier: 13.6.1.8
Parent bin: Cell cycle organisation > organelle division > plastid division
Child terms with annotated genes: Cell cycle organisation > organelle division > plastid division > peptidoglycan system > UDP-N-acetylmuramic acid formation (2); Cell cycle organisation > organelle division > plastid division > peptidoglycan system > UDP-N-acetylmuramic acid pentapeptide formation (6); Cell cycle organisation > organelle division > plastid division > peptidoglycan system > GlcNAc:UDP-N-acetylmuramic acid pentapeptide-PP-undecaprenol formation (5); Cell cycle organisation > organelle division > plastid division > peptidoglycan system > peptidoglycan cross-linking (3)
